Nicotinate and nicotinamide metabolism in Cohnella massiliensis
Subsystem of 1816691.3 (emmamglass/ProbioticsAndWomensHealth), a genome-scale metabolic model of Cohnella massiliensis. It holds 20 reactions and 35 genes.
The model file names no subsystems; reactions are grouped by the subsystem or pathway that their identifiers have in BiGG, VMH, KEGG or MetaCyc, so a group may be only a fragment of its pathway.
Identifiers like cohn:KCTCHS21_00770 are KEGG genes, often of other species, which seem to stand in for this genome's matching genes.

1. L-Aspartate Oxidase, EC 1.4.3.16
   O2 + L-Aspartate -> H2O2 + Iminoaspartate  (cytosol)
   Genes: cohn:KCTCHS21_00770

2. Quinolinate Synthase, EC 2.5.1.72
   Glycerone-phosphate + Iminoaspartate -> 2 H2O + Phosphate + H+ + Quinolinate  (cytosol)
   Genes: saga:M5M_19155 or cohn:KCTCHS21_00760

3. Nicotinate Mononucleotide Pyrophosphorylase (Carboxylating), EC 2.4.2.19
   H+ + PRPP + Quinolinate -> CO2 + PPi + Nicotinate ribonucleotide  (cytosol)

4. Nicotinate D-ribonucleotide phosphohydrolase, EC 3.1.3.5
   H2O + Nicotinate ribonucleotide -> Phosphate + Nicotinate D-ribonucleoside  (cytosol)
   Genes: elm:ELI_2095 or pib:BBD41_29180 or vvu:VV2_1655 or beo:BEH_06365 or ibu:IB211_02953c or pprt:ET464_09255 or rga:RGR602_CH03452 or coh:EAV92_12225 or bpro:PMF13cell1_04066 or csh:Closa_3590

5. Nicotinate D-ribonucleoside:orthophosphate ribosyltransferase, EC 2.4.2.1
   Nicotinate D-ribonucleoside + Phosphate <-> H+ + Niacin + Ribose 1-phosphate  (cytosol)
   Genes: cohn:KCTCHS21_25230

6. Nicotinate Phosphoribosyltransferase, EC 2.4.2.11
   PPi + Nicotinate ribonucleotide <-> PRPP + Niacin  (cytosol)
   Genes: aaxa:NCTC10138_01451 or pmw:B2K_26020

7. Nicotinamide-D-Ribonucleotide:Diphosphate Phospho-Alpha-D-Ribosyltransferase, EC 2.4.2.12
   PRPP + Nicotinamide -> PPi + Nicotinamide ribonucleotide  (cytosol)
   Genes: bmet:BMMGA3_08975

8. Nicotinamide ribonucleotide phosphohydrolase, EC 3.1.3.5
   Nicotinamide ribonucleotide + H2O <-> Phosphate + N-Ribosylnicotinamide  (cytosol)
   Genes: elm:ELI_2095 or pib:BBD41_29180 or vvu:VV2_1655 or beo:BEH_06365 or ibu:IB211_02953c or pprt:ET464_09255 or rga:RGR602_CH03452 or coh:EAV92_12225 or bpro:PMF13cell1_04066 or csh:Closa_3590

9. N-ribosylnicotinamide ribohydrolase, EC 3.2.2.-, 3.2.2.1
   N-Ribosylnicotinamide + H2O -> Nicotinamide + beta-D-Ribofuranose + H+  (cytosol)
   Genes: bmur:ABE28_001735 or pprt:ET464_05925 or pdu:PDUR_13030 or phl:KKY_824 or pbj:VN24_07145 or pmq:PM3016_2131

10. N-Ribosylnicotinamide:orthophosphate ribosyltransferase, EC 2.4.2.1
   Phosphate + N-Ribosylnicotinamide <-> H+ + Nicotinamide + Ribose 1-phosphate  (cytosol)
   Genes: cohn:KCTCHS21_25230

11. ATP:N-ribosylnicotinamide 5'-phosphotransferase, EC 2.7.1.22
   ATP + N-Ribosylnicotinamide <-> ADP + H+ + Nicotinamide ribonucleotide  (cytosol)
   Genes: smf:Smon_0517

12. Atp:Nicotinamide-Nucleotide Adenylyltransferase, Nucleus, EC 2.7.7.1, 2.7.7.18
   ATP + Nicotinamide ribonucleotide <-> NAD + PPi  (cytosol)
   Genes: coh:EAV92_03400 or mul:MUL_3692 or smf:Smon_0517 or pbj:VN24_18935 or clt:CM240_1495

13. Nicotinamide-D-ribonucleotide amidohydrolase, EC 3.5.1.42
   H2O + Nicotinamide ribonucleotide <-> NH3 + Nicotinate ribonucleotide  (cytosol)
   Genes: coh:EAV92_05380

14. Atp:Nicotinamide-Nucleotide Adenylyltransferase, Nucleus, EC 2.7.7.1, 2.7.7.18
   ATP + Nicotinate ribonucleotide -> Deamido-NAD + PPi  (cytosol)
   Genes: coh:EAV92_03400 or mul:MUL_3692 or smf:Smon_0517 or pbj:VN24_18935 or clt:CM240_1495

15. Nad(+) Synthetase, EC 6.3.1.5, 6.3.5.1
   ATP + NH3 + Deamido-NAD -> NAD + PPi + AMP + 2 H+  (cytosol)
   Genes: cohn:KCTCHS21_51750

16. nicotinate:NADP+ 6-oxidoreductase (hydroxylating), EC 1.17.1.5
   H2O + NADP + Niacin <-> 6-Hydroxynicotinate + NADPH + H+  (cytosol)
   Genes: gea:GARCT_02058

17. L-aspartate:NADP+ oxidoreductase (deaminating), EC 1.4.1.21
   NADP + L-Aspartate <-> NADPH + H+ + Iminoaspartate  (cytosol)
   Genes: pbj:VN24_20300 or ldn:H9L06_04415

18. L-aspartate:NAD+ oxidoreductase (deaminating), EC 1.4.1.21
   NAD + L-Aspartate <-> NADH + H+ + Iminoaspartate  (cytosol)
   Genes: pbj:VN24_20300 or ldn:H9L06_04415

19. Rxnbwi-19.X, EC 2.7.1.23
   ATP + NAD <-> NADP + ADP + H+  (cytosol)
   Genes: coh:EAV92_01285

20. 2,5-Dihydroxypyridine:Oxygen 5,6-Oxidoreductase, EC 1.13.11.9
   2,5-Dihydroxypyridine + O2 -> N-Formyl maleamic acid + H+  (cytosol)
   Genes: halu:HUG12_00315

Genes: cohn:KCTCHS21_00770, bmur:ABE28_001735, pprt:ET464_05925, pdu:PDUR_13030, phl:KKY_824, pbj:VN24_07145, pmq:PM3016_2131, cohn:KCTCHS21_25230, elm:ELI_2095, pib:BBD41_29180, vvu:VV2_1655, beo:BEH_06365, ibu:IB211_02953c, pprt:ET464_09255, rga:RGR602_CH03452, coh:EAV92_12225, bpro:PMF13cell1_04066, csh:Closa_3590, coh:EAV92_03400, mul:MUL_3692, smf:Smon_0517, pbj:VN24_18935, clt:CM240_1495, aaxa:NCTC10138_01451, pmw:B2K_26020, coh:EAV92_01285, saga:M5M_19155, cohn:KCTCHS21_00760, gea:GARCT_02058, pbj:VN24_20300, ldn:H9L06_04415, halu:HUG12_00315, coh:EAV92_05380, bmet:BMMGA3_08975, cohn:KCTCHS21_51750